Fatty acid biosynthesis in Gossypium darwinii

Class: Lipid metabolism. Proteins placed by automatic annotation (unreviewed entries).

Member: beta-ketoacyl-[acyl-carrier-protein] synthase III (EC 2.3.1.180). Genes: ES288_D11G028500v1 (A0A5D2AJT2), ES288_D09G229300v1 (A0A5D2BC39), ES288_A11G028700v1 (A0A5D2EGQ3), ES288_A09G230100v1 (A0A5D2FE02)
  malonyl-[ACP] + acetyl-CoA + H(+) = 3-oxobutanoyl-[ACP] + CO2 + CoA [RHEA:12080]
Member: 3-oxoacyl-[acyl-carrier-protein] reductase (EC 1.1.1.100). Genes: ES288_D05G352700v1 (A0A5D2CMX5), ES288_D02G190000v1 (A0A5D2DHV1), ES288_A12G171300v1 (A0A5D2EAH1), ES288_A05G344800v1 (A0A5D2GP38)
  a (3R)-hydroxyacyl-[ACP] + NADP(+) = a 3-oxoacyl-[ACP] + NADPH + H(+) [RHEA:17397]
Member: very-long-chain 3-oxoacyl-CoA synthase (EC 2.3.1.199). Genes: ES288_D13G235600v1 (A0A5D2A136), ES288_D12G141300v1 (A0A5D2ABU8), ES288_D11G009400v1 (A0A5D2AGA5), ES288_D10G174800v1 (A0A5D2B0S6), ES288_D10G269200v1 (A0A5D2B516), ES288_D09G059300v1 (A0A5D2B663), ES288_D09G059200v1 (A0A5D2B8G4), ES288_D09G078000v1 (A0A5D2BAC9), ES288_D09G262500v1 (A0A5D2BI29), ES288_D08G165400v1 (A0A5D2BQ79), ES288_D08G299800v1 (A0A5D2BV11), ES288_D07G111500v1 (A0A5D2BY11), ES288_D07G159100v1 (A0A5D2BYI3), ES288_D06G072600v1 (A0A5D2C3Y5), ES288_D06G215900v1 (A0A5D2C873), ES288_D05G022200v1 (A0A5D2CBJ9), ES288_D05G104900v1 (A0A5D2CDY6), ES288_D05G213400v1 (A0A5D2CLY5), ES288_D02G116400v1 (A0A5D2DCL3), ES288_D02G266500v1 (A0A5D2DI42), ES288_D02G210100v1 (A0A5D2DI54), ES288_D01G005400v1 (A0A5D2DIC4), ES288_D01G005300v1 (A0A5D2DLC2), ES288_D01G227500v1 (A0A5D2DSS1), ES288_A13G223300v1 (A0A5D2E2M2), ES288_A12G133800v1 (A0A5D2E972), ES288_A11G009200v1 (A0A5D2EFG0), ES288_A10G259100v1 (A0A5D2F448), ES288_A10G259200v1 (A0A5D2F4X8), ES288_A09G057100v1 (A0A5D2F5R8), ES288_A09G077200v1 (A0A5D2FAS8), ES288_A09G261600v1 (A0A5D2FES1), ES288_A08G146500v1 (A0A5D2FLI8), ES288_A08G284800v1 (A0A5D2FPM0), ES288_A07G111200v1 (A0A5D2FVI1), ES288_A06G071600v1 (A0A5D2G2P7), ES288_A06G099100v1 (A0A5D2G5J7), ES288_A06G204800v1 (A0A5D2G8P3), ES288_A05G021500v1 (A0A5D2GAV5), ES288_A05G104700v1 (A0A5D2GDR4), ES288_A05G206000v1 (A0A5D2GK27), ES288_A05G395100v1 (A0A5D2GRJ1), ES288_A03G099400v1 (A0A5D2H3E1), ES288_A03G180500v1 (A0A5D2H6P0), ES288_A03G236200v1 (A0A5D2H7C9), ES288_A01G006400v1 (A0A5D2HGI8), ES288_A01G006500v1 (A0A5D2HGZ9), ES288_A01G213200v1 (A0A5D2HP59)
  a very-long-chain acyl-CoA + malonyl-CoA + H(+) = a very-long-chain 3-oxoacyl-CoA + CO2 + CoA [RHEA:32727]
Member: very-long-chain (3R)-3-hydroxyacyl-CoA dehydratase (EC 4.2.1.134). Genes: ES288_D11G243700v1 (A0A5D2ASU6), ES288_D03G163700v1 (A0A5D2D935), ES288_A11G235600v1 (A0A5D2EPK0), ES288_A03G052400v1 (A0A5D2H1U4)
  a very-long-chain (3R)-3-hydroxyacyl-CoA = a very-long-chain (2E)-enoyl-CoA + H2O [RHEA:45812]
Other members. Genes: ES288_D13G143900v1 (A0A5D1ZZ58), ES288_D09G012000v1 (A0A5D2B819), ES288_D06G145700v1 (A0A5D2C8D1), ES288_D04G052300v1 (A0A5D2CX78), ES288_D03G199400v1 (A0A5D2D9Y0), ES288_A13G137400v1 (A0A5D2DZA2), ES288_A09G012300v1 (A0A5D2F5Q8), ES288_A06G136700v1 (A0A5D2G5M1), ES288_A05G416100v1 (A0A5D2GQN3)
